Other types of O-glycan biosynthesis - Homarus americanus (American lobster)
KEGG pathway hame00514
Organism: Homarus americanus (American lobster) (Eukaryotes > Animals > other Arthropods > Crustaceans)
Projected from a reference pathway through KEGG orthologs, so not all of it need apply to this organism.
Class: Metabolism > Glycan biosynthesis and metabolism

O-linked glycosylation is the attachment of monosaccharides to the hydroxyl groups of amino acids, mostly serine and threonine, and is found in eukaryotes, archaea and bacteria. O-glycans exhibit diverse types of modifications where the innermost monosaccharide is N-acetylgalactosamine (map00512), mannose in mammals (map00515), and others (this map) including N-acetylglucosamine, fucose, glucose, galactose, mannose in yeast and arabinose in plants.

## Reactions
- UDP-alpha-D-galactose + Procollagen 5-hydroxy-L-lysine <=> UDP + 5-(D-Galactosyloxy)-L-lysine-procollagen (R03380, EC 2.4.1.50). Catalysed by collagen beta-1,O-galactosyltransferase: 121859135; lysyl hydroxylase/galactosyltransferase/glucosyltransferase: Plod (121857217), 121863340, 121868820.
- UDP-glucose + 5-(D-Galactosyloxy)-L-lysine-procollagen <=> UDP + 1,2-D-Glucosyl-5-D-(galactosyloxy)-L-lysine-procollagen (R04491, EC 2.4.1.66). Catalysed by lysyl hydroxylase/galactosyltransferase/glucosyltransferase: Plod, 121863340, 121868820.
- UDP-N-acetyl-D-galactosamine + [Protein]-L-serine <=> UDP + Tn antigen (R05907, EC 2.4.1.41). Catalysed by polypeptide N-acetylgalactosaminyltransferase: 121853713, 121858843, 121859124, 121859125, Pgant9 (121863095), 121868038, Pgant7 (121872290), 121872915, Pgant2 (121874083), 121876428, 121877132, Pgant1 (121877702).
- UDP-D-galactose + Tn antigen <=> UDP + Thomsen-Friedenreich antigen (R05908, EC 2.4.1.122). Catalysed by glycoprotein-N-acetylgalactosamine 3-beta-galactosyltransferase: 121853444, 121853609, 121856252, 121863436, 121866890, 121866892, 121874343, 121876810.
- Dolichyl phosphate D-mannose + [Protein]-L-serine <=> Dolichyl phosphate + G13027 (R07620, EC 2.4.1.109). Catalysed by dolichyl-phosphate-mannose-protein mannosyltransferase: 121853089, 121861055, rt (121866449), twisted (121879952).
- UDP-D-xylose + G13051 <=> UDP + G03532 (R09290, EC 2.4.2.42). Catalysed by UDP-D-xylose:beta-D-glucoside alpha-1,3-D-xylosyltransferase: 121857377, 121858332, 121873226.
- GDP-L-fucose + [Protein]-L-serine <=> GDP + G13052 (R09295, EC 2.4.1.221). Catalysed by peptide-O-fucosyltransferase: 121859662.
- UDP-N-acetyl-D-glucosamine + G13052 <=> UDP + G13053 (R09296, EC 2.4.1.222). Catalysed by fringe: 121864231.
- UDP-D-galactose + G13053 <=> UDP + G13054 (R09299, EC 2.4.1.-). Catalysed by beta-1,4-galactosyltransferase 3: 121871952.
- UDP-N-acetyl-D-glucosamine + [Protein]-L-serine <=> UDP + G12573 (R09304, EC 2.4.1.255). Catalysed by protein O-GlcNAc transferase: sxc (121860914); EGF domain-specific O-GlcNAc transferase: Eogt (121867734).
- UDP-D-glucose + G13052 <=> UDP + G10981 (R09316, EC 2.4.1.-). Catalysed by UDP-glucose:O-linked fucose beta-1,3-glucosyltransferase: 121879674.
- UDP-D-glucuronate + Thomsen-Friedenreich antigen <=> UDP + Glucuronylated core 1 glycans (linear) (R12482, EC 2.4.1.135). Catalysed by beta-1,3-glucuronyltransferase P: 121866509, 121867969, 121872297, 121874134.
- UDP-D-xylose + G03532 <=> UDP + G10913 (R12637, EC 2.4.2.62). Catalysed by xylosyl alpha-1,3-xylosyltransferase: 121862950.

## Other genes on the map
- FucTB (121857562): alpha-(1,3)-fucosyltransferase 10-like [K09669; EC 2.4.1.221]
